A KEGG organism pathway
Organism: Riemerella anatipestifer ATCC 11845 = DSM 15868 (Prokaryotes > Bacteria > Bacteroidota > Riemerella)
The steps and any description are KEGG's general ones. This genome's genes are matched to them by orthology.

Reactions:
- 3-Oxoadipyl-CoA => Succinyl-CoA + Acetyl-CoA. Succinyl-CoA + Acetyl-CoA <=> CoA + 3-Oxoadipyl-CoA (R00829, EC 2.3.1.16). Catalysed by acetyl-CoA acyltransferase: Riean_0065.
- 3-Hydroxypimeloyl-CoA => 3-Oxopimeloyl-CoA. 3-Hydroxypimeloyl-CoA + NAD+ <=> 3-Oxopimeloyl-CoA + NADH + H+ (R05305, EC 1.1.1.35). Catalysed by 3-hydroxyacyl-CoA dehydrogenase: Riean_0064.
- 3-Oxopimeloyl-CoA => Glutaryl-CoA. 3-Oxopimeloyl-CoA + CoA <=> Glutaryl-CoA + Acetyl-CoA (R05586, EC 2.3.1.16). Catalysed by acetyl-CoA acyltransferase: Riean_0065.
- Glutaryl-CoA => Crotonoyl-CoA. Glutaryl-CoA + Electron-transferring flavoprotein <=> Crotonoyl-CoA + Reduced electron-transferring flavoprotein + CO2 (R02488, EC 1.3.8.6). Catalysed by glutaryl-CoA dehydrogenase: Riean_0327.
- (S)-3-Hydroxybutanoyl-CoA => Acetoacetyl-CoA. (S)-3-Hydroxybutanoyl-CoA + NADP+ <=> Acetoacetyl-CoA + NADPH + H+ (R01976, EC 1.1.1.157). Catalysed by 3-hydroxybutyryl-CoA dehydrogenase: Riean_0246.
- Acetoacetyl-CoA => Acetyl-CoA. 2 Acetyl-CoA <=> CoA + Acetoacetyl-CoA (R00238, EC 2.3.1.16, 2.3.1.9). Catalysed by acetyl-CoA C-acetyltransferase: Riean_0693; acetyl-CoA acyltransferase: Riean_0065.

This pathway is Benzoate degradation - Riemerella anatipestifer ATCC 11845 = DSM 15868.
KEGG pathway ran00362
Class: Metabolism > Xenobiotics biodegradation and metabolism
